One subsystem of EMBL GEMs Plantibacter flavus 251, a genome-scale metabolic model of Plantibacter flavus 251: 3 reactions and 3 genes.
The model file names no subsystems; reactions are grouped by the subsystem or pathway that their identifiers have in BiGG, VMH, KEGG or MetaCyc, so a group may be only a fragment of its pathway.

1. Acetyl-CoA synthase (propionate), EC 6.2.1.17
   ATP + CoA + Propionate (n-C3:0) -> AMP + Propanoyl-CoA + Diphosphate  (cytosol)
   Genes: WP_079003122.1

2. Propionyl-CoA carboxylase, EC 6.4.1.3
   ATP + Bicarbonate + Propanoyl-CoA -> ADP + H+ + (S)-Methylmalonyl-CoA + Phosphate  (cytosol)

3. (S)-Methylmalonate semialdehyde:NAD+ oxidoreductase (CoA-propanoylating), EC 1.2.1.27
   CoA + NAD+ + (S)-Methylmalonate semialdehyde -> CO2 + NADH + Propanoyl-CoA  (cytosol)
   Genes: WP_079002363.1 or WP_079003417.1

Genes: WP_079003122.1, WP_079002363.1, WP_079003417.1

Subsystem: Propanoate metabolism